L-tryptophan biosynthesis in Pedobacter insulae

Class: Amino-acid biosynthesis. Proteins placed by automatic annotation (unreviewed entries).

Sub-pathway: L-tryptophan from chorismate
Step 2 of 5: anthranilate phosphoribosyltransferase (EC 2.4.2.18). Genes: trpD (SAMN04489864_10359, A0A1I2VKT4)
  N-(5-phospho-beta-D-ribosyl)anthranilate + diphosphate = 5-phospho-alpha-D-ribose 1-diphosphate + anthranilate [RHEA:11768]
Step 3 of 5: phosphoribosylanthranilate isomerase (EC 5.3.1.24). Genes: trpF (SAMN04489864_10358, A0A1I2VKR4)
  N-(5-phospho-beta-D-ribosyl)anthranilate = 1-(2-carboxyphenylamino)-1-deoxy-D-ribulose 5-phosphate [RHEA:21540]
Step 4 of 5: indole-3-glycerol-phosphate synthase (EC 4.1.1.48). Genes: trpC (SAMN04489864_10179, A0A1I2SXY4)
  1-(2-carboxyphenylamino)-1-deoxy-D-ribulose 5-phosphate + H(+) = (1S,2R)-1-C-(indol-3-yl)glycerol 3-phosphate + CO2 + H2O [RHEA:23476]
Step 5 of 5: tryptophan synthase (EC 4.2.1.20). Genes: trpA (SAMN04489864_10356, A0A1I2VI22), trpB (SAMN04489864_10357, A0A1I2VI23)
  (1S,2R)-1-C-(indol-3-yl)glycerol 3-phosphate + L-serine = D-glyceraldehyde 3-phosphate + L-tryptophan + H2O [RHEA:10532]
